L-arginine biosynthesis I (via L-ornithine)

Organism: Oryza meridionalis
Source: OmeridionalisCyc enzyme list, placed on PMN pathways by enzyme name (computationally predicted pathway/genome database)

Reactions in order:
1. 2 ATP + L-glutamine + hydrogen carbonate + H2O => L-glutamate + carbamoyl phosphate + 2 ADP + phosphate + 2 H+ (EC 6.3.5.5; CARBPSYN-RXN)
   enzyme: carbamoyl phosphate synthetase, encoded by OMERI02G28530, OMERI10G12760
[L-ornithine biosynthesis I]
2. acetyl-CoA + L-glutamate => N-acetyl-L-glutamate + coenzyme A + H+ (EC 2.3.1.1; N-ACETYLTRANSFER-RXN)
   enzyme: N-acetylglutamate synthase, encoded by OMERI03G11820, OMERI07G16910, OMERI03G20130, OMERI03G25300
3. N-acetyl-L-glutamate + ATP => N-acetylglutamyl-phosphate + ADP (EC 2.7.2.8; ACETYLGLUTKIN-RXN)
   enzyme: acetylglutamate kinase, encoded by OMERI03G25610, OMERI02G25930
4. H+ + N-acetylglutamyl-phosphate + NADPH => N-acetyl-L-glutamate 5-semialdehyde + NADP+ + phosphate (EC 1.2.1.38; N-ACETYLGLUTPREDUCT-RXN)
   enzyme: N-acetylglutamylphosphate reductase, encoded by OMERI03G23580, OMERI03G25610, OMERI10G11030, OMERI10G11040
5. L-glutamate + N-acetyl-L-glutamate 5-semialdehyde <=> N-acetyl-L-ornithine + 2-oxoglutarate (EC 2.6.1.11; ACETYLORNTRANSAM-RXN)
   enzyme: N-acetylornithine aminotransferase, encoded by OMERI07G10590, OMERI05G02140
6. N-acetyl-L-ornithine + H2O => L-ornithine + acetate (EC 3.5.1.16; ACETYLORNDEACET-RXN)
   enzyme: acetylornithine deacetylase, encoded by OMERI03G01330
7. L-ornithine + carbamoyl phosphate <=> H+ + L-citrulline + phosphate (EC 2.1.3.3; ORNCARBAMTRANSFER-RXN)
   enzyme: ornithine carbamoyltransferase, encoded by OMERI02G28290
   follows step 1
8. L-aspartate + L-citrulline + ATP => H+ + L-arginino-succinate + diphosphate + AMP (EC 6.3.4.5; ARGSUCCINSYN-RXN)
   enzyme: argininosuccinate synthase, encoded by OMERI12G04380
9. L-arginino-succinate => L-arginine + fumarate (EC 4.3.2.1; ARGSUCCINLYA-RXN)
   enzyme: argininosuccinate lyase, encoded by OMERI03G36170

Genes (17): OMERI02G28530, OMERI10G12760, OMERI03G11820, OMERI07G16910, OMERI03G20130, OMERI03G25300, OMERI03G25610, OMERI02G25930, OMERI03G23580, OMERI10G11030, OMERI10G11040, OMERI07G10590, OMERI05G02140, OMERI03G01330, OMERI02G28290, OMERI12G04380, OMERI03G36170

Identifier: ARGSYN-PWY
Pathway class: L-arginine Biosynthesis
Sub-pathways: L-ornithine biosynthesis I
Linked pathways: L-glutamate -> L-glutamate Biosynthesis; L-aspartate -> L-aspartate biosynthesis
Evidence in the reference record: computational

Summary (from the reference record of this pathway):
In bacteria, fungi and plants, arginine is synthesized from ornithine. Ornithine can be formed either from the liner pathway (depicted here), or from the cyclic pathway (arginine biosynthesis II (acetyl cycle)). In the linear pathway, acetylornithine deacetylase (NAOD) is required for releasing ornithine from acetylornithine. NAOD activity has not been reported in plants. In the cyclic pathway, acetylornithine:N-acetylglutamate actyltransferase is required for releasing ornithine from acetylornithine. Arabidopsis homologs have been identified for catalyzing each of the steps in arginine biosynthesis. Yet, none has been demonstrated with enzyme activity experimentally.
